MapMan bin: Protein translocation > nucleus > nucleocytoplasmic transport > karyopherin beta transport receptors > XPO5 transport karyopherin
Species: Arabidopsis thaliana
Database: MapMan bin assignment (Mercator4 X4, Ensembl Plants 39)
Identifier: 23.5.1.2.12
Parent bin: Protein translocation > nucleus > nucleocytoplasmic transport > karyopherin beta transport receptors

Genes assigned to this bin (1):
- HST
